# Citrate cycle (TCA cycle) - Pseudooceanicola antarcticus S2H3
KEGG pathway panf00020
Organism: Pseudooceanicola antarcticus S2H3
The steps and any description are KEGG's general ones. This genome's genes are matched to them by orthology.
Only part of this genome's gene assignments is listed here.
Class: Metabolism > Carbohydrate metabolism

[Reactions]
- Enzyme N6-(dihydrolipoyl)lysine <=> Enzyme N6-(lipoyl)lysine. Enzyme N6-(dihydrolipoyl)lysine + NAD+ <=> Enzyme N6-(lipoyl)lysine + NADH + H+ (R07618, EC 1.8.1.4). Catalysed by dihydrolipoyl dehydrogenase: lpdA_1 (PspS2H3_11950), lpdA_2 (PspS2H3_26210).
- Succinyl-CoA <=> Succinate. ATP + Succinate + CoA <=> ADP + Orthophosphate + Succinyl-CoA (R00405, EC 6.2.1.5). Catalysed by succinyl-CoA synthetase alpha subunit: sucD (PspS2H3_26130); succinyl-CoA synthetase beta subunit: sucC (PspS2H3_26120).
- Fumarate <=> (S)-Malate. (S)-Malate <=> Fumarate + H2O (R01082, EC 4.2.1.2). Catalysed by fumarate hydratase, class II: fumC (PspS2H3_13940).
